Organism: Tripterygium wilfordii
Source: MapMan bin assignment (PLAZA 5.0)

Genes assigned to this bin (2):
- TWI79G0156
- TWI75G1232

MapMan bin: Amino acid metabolism > biosynthesis > aspartate family > aspartate-derived amino acids > methionine > salvage pathway > methylthioadenosine nucleosidase (MTN)
Identifier: 4.1.2.2.6.4.1
Parent bin: Amino acid metabolism > biosynthesis > aspartate family > aspartate-derived amino acids > methionine > salvage pathway
